# RNA processing > RNA modification > tRNA methylation > TRM6-TRM61 tRNA adenosine-methyltransferase complex

Organism: Vanilla planifolia
Source: MapMan bin assignment (PLAZA 5.0)

RNA processing > RNA modification > tRNA methylation > TRM6-TRM61 tRNA adenosine-methyltransferase complex > component TRM61 (1):
- HPP92_013732

RNA processing > RNA modification > tRNA methylation > TRM6-TRM61 tRNA adenosine-methyltransferase complex > component TRM6 (2):
- HPP92_022409
- HPP92_027505

Identifier: 16.5.7.1
Parent bin: RNA processing > RNA modification > tRNA methylation
Child terms with annotated genes: RNA processing > RNA modification > tRNA methylation > TRM6-TRM61 tRNA adenosine-methyltransferase complex > component TRM61 (1); RNA processing > RNA modification > tRNA methylation > TRM6-TRM61 tRNA adenosine-methyltransferase complex > component TRM6 (2)
